KBase model GCF_000146065.2: Porphyrin and chlorophyll metabolism
Organism: Candidatus Cloacimonas acidaminivorans str. Evry
19 reactions and 3 genes.
The model file names no subsystems; reactions are grouped by the subsystem or pathway that their identifiers have in BiGG, VMH, KEGG or MetaCyc, so a group may be only a fragment of its pathway.

- 5-Aminolevulinate <-> L-Glutamate1-semialdehyde in the cytosol. (S)-4-Amino-5-oxopentanoate 4,5-aminomutase (EC 5.4.3.8), encoded by CLOAM_RS03875.
- Protoporphyrin + Fe2+ -> Heme + 2 H+ in the cytosol. protoheme ferro-lyase (protoporphyrin-forming) (EC 4.99.1.1), no gene assigned.
- Nicotinate ribonucleotide + Dimethylbenzimidazole -> H+ + Niacin + alpha-Ribazole 5'-phosphate in the cytosol. Nicotinate-nucleotide:dimethylbenzimidazole phospho-D-ribosyltransferase (EC 2.4.2.21), no gene assigned.
- H2O + alpha-Ribazole 5'-phosphate -> Phosphate + alpha-Ribazole in the cytosol. alpha-ribazole 5-phosphate phosphatase (EC 3.1.3.73), no gene assigned.
- alpha-Ribazole + Adenosylcobinamide-GDP -> H+ + GMP + Calomide in the cytosol. Adenosylcobalamin 5'-phosphate synthase (EC 2.7.8.26), no gene assigned.
- ATP + H+ + Cobinamide -> Triphosphate + Adenosyl cobinamide in the cytosol. ATP:cobinamide Cobeta-adenosyltransferase (EC 2.5.1.17), no gene assigned.
- ATP + Adenosyl cobinamide -> ADP + H+ + Adenosyl cobinamide phosphate in the cytosol. Adenosyl cobinamide kinase (EC 2.7.1.156), no gene assigned.
- GTP + Adenosyl cobinamide phosphate -> PPi + H+ + Adenosylcobinamide-GDP in the cytosol. Adenosyl cobinamide phosphate guanyltransferase (EC 2.7.7.62), no gene assigned.
- 6 H2O + 2 Protoporphyrin -> 3 O2 + 2 ProtoporphyrinogenIX in the cytosol. Protoporphyrinogen-IX:oxygen oxidoreductase (EC 1.3.3.4), no gene assigned.
- O2 + 2 H+ + CoproporphyrinogenIII <-> 2 H2O + 2 CO2 + ProtoporphyrinogenIX in the cytosol. Coproporphyrinogen:oxygen oxidoreductase(decarboxylating) (EC 1.3.3.3), encoded by CLOAM_RS07880.
- 2 5-Aminolevulinate -> 2 H2O + H+ + Porphobilinogen in the cytosol. 5-aminolevulinate hydro-lyase (adding 5-aminolevulinate and cyclizing; porphobilinogen-forming) (EC 4.2.1.24), no gene assigned.
- H2O + 4 Porphobilinogen -> 4 NH3 + Hydroxymethylbilane in the cytosol. porphobilinogen:(4-[2-carboxyethyl]-3-[carboxymethyl]pyrrol-2-yl)methyltransferase (hydrolysing) (EC 2.5.1.61, 4.3.1.8), no gene assigned.
- Hydroxymethylbilane -> H2O + UroporphyrinogenIII in the cytosol. Hydroxymethylbilane hydro-lyase(cyclizing) (EC 4.2.1.75), no gene assigned.
- 2 S-Adenosyl-L-methionine + UroporphyrinogenIII -> 2 S-Adenosyl-homocysteine + H+ + Precorrin 2 in the cytosol. S-Adenosyl-L-methionine:uroporphyrin-III C-methyltransferase (EC 2.1.1.107), no gene assigned.
- NAD + Precorrin 2 -> NADH + 2 H+ + Sirohydrochlorin in the cytosol. S-Adenosyl-L-methionine:uroporphyrin-III C-methyltransferase (EC 1.3.1.76), no gene assigned.
- Sirohydrochlorin + Fe2+ -> 2 H+ + Siroheme in the cytosol. S-Adenosyl-L-methionine:uroporphyrin-III C-methyltransferase (EC 4.99.1.4), no gene assigned.
- 4 H+ + UroporphyrinogenIII -> 4 CO2 + CoproporphyrinogenIII in the cytosol. Uroporphyrinogen-III carboxy-lyase (EC 4.1.1.37), no gene assigned.
- ATP + L-Glutamate + tRNA-Glu -> PPi + AMP + H+ + L-Glutamyl-tRNA-Glu in the cytosol. L-Glutamate:tRNA(Glu) ligase (AMP-forming) (EC 6.1.1.17, 6.1.1.24), encoded by CLOAM_RS04730.
- NADPH + H+ + L-Glutamyl-tRNA-Glu -> NADP + L-Glutamate1-semialdehyde + tRNA-Glu in the cytosol. L-glutamate-semialdehyde: NADP+ oxidoreductase(L-glutamyl-tRNA(Glu)-forming) (EC 1.2.1.70), no gene assigned.